MapMan bin: Protein biosynthesis > ribosome biogenesis > large ribosomal subunit (LSU) > LSU processome > pre-60S ribosomal subunit nuclear export > NOC export complexes > component NOC2
Species: Secale cereale
Database: MapMan bin assignment (PLAZA 5.0)
Identifier: 17.1.2.2.2.1.2
Parent bin: Protein biosynthesis > ribosome biogenesis > large ribosomal subunit (LSU) > LSU processome > pre-60S ribosomal subunit nuclear export > NOC export complexes

Genes assigned to this bin (3):
- GWHGASIY025847
- GWHGASIY008235
- GWHGASIY001939
